# Bacterial invasion of epithelial cells - Hibiscus syriacus (Rose-of-Sharon)
KEGG pathway hsyr05100
Organism: Hibiscus syriacus (Rose-of-Sharon) (Eukaryotes > Plants > Eudicots > Mallow family)
Derived from the reference map by orthology, which does not show that the pathway is active here.
Class: Human Diseases > Infectious disease: bacterial

Many pathogenic bacteria can invade phagocytic and non-phagocytic cells and colonize them intracellularly, then become disseminated to other cells. Invasive bacteria induce their own uptake by non-phagocytic host cells (e.g. epithelial cells) using two mechanisms referred to as zipper model and trigger model. Listeria, Staphylococcus, Streptococcus, and Yersinia are examples of bacteria that enter using the zipper model. These bacteria express proteins on their surfaces that interact with cellular receptors, initiating signalling cascades that result in close apposition of the cellular membrane around the entering bacteria. Shigella and Salmonella are the examples of bacteria entering cells using the trigger model. These bacteria use type III secretion systems to inject protein effectors that interact with the actin cytoskeleton.

Genes:
* 120133798: dynamin-2B-like [K01528; EC 3.6.5.5]
* 120149790: dynamin-2B-like [K01528; EC 3.6.5.5]
* 120174144: dynamin-2B-like [K01528; EC 3.6.5.5]
* 120174836: dynamin-2B-like [K01528; EC 3.6.5.5]
* 120177664: dynamin-2B-like [K01528; EC 3.6.5.5]
* 120113462: rac-like GTP-binding protein RAC1 [K04392]
* 120114756: rac-like GTP-binding protein RHO1 [K04392]
* 120118937: rac-like GTP-binding protein RHO1 [K04392]
* 120121637: rac-like GTP-binding protein RHO1 [K04392]
* 120123319: rac-like GTP-binding protein ARAC7 [K04392]
* 120124261: rac-like GTP-binding protein RAC1 [K04392]
* 120126592: rac-like GTP-binding protein ARAC7 [K04392]
* 120132763: rac-like GTP-binding protein ARAC11 [K04392]
* 120136127: rac-like GTP-binding protein ARAC11 [K04392]
* 120137010: rac-like GTP-binding protein RAC1 [K04392]
* 120140884: rac-like GTP-binding protein ARAC11 [K04392]
* 120141607: rac-like GTP-binding protein RHO1 isoform X1 [K04392]
* 120143902: rac-like GTP-binding protein ARAC8 isoform X1 [K04392]
* 120145826: rac-like GTP-binding protein 5 [K04392]
* 120146785: rac-like GTP-binding protein RAC9 [K04392]
* 120154420: rac-like GTP-binding protein ARAC3 [K04392]
* 120156626: rac-like GTP-binding protein ARAC7 [K04392]
* 120157681: rac-like GTP-binding protein 5 isoform X1 [K04392]
* 120160516: rac-like GTP-binding protein 5 [K04392]
* 120164175: rac-like GTP-binding protein 5 isoform X1 [K04392]
* 120164811: rac-like GTP-binding protein 5 [K04392]
* 120166541: rac-like GTP-binding protein ARAC7 [K04392]
* 120168214: rac-like GTP-binding protein RAC1 [K04392]
* 120168980: rac-like GTP-binding protein 6 [K04392]
* 120175945: rac-like GTP-binding protein RAC9 [K04392]
* 120180475: rac-like GTP-binding protein ARAC3 isoform X1 [K04392]
* 120181384: rac-like GTP-binding protein ARAC11 [K04392]
* 120185936: rac-like GTP-binding protein 6 [K04392]
* 120190507: rac-like GTP-binding protein 6 [K04392]
* 120195282: rac-like GTP-binding protein ARAC11 [K04392]
* 120195971: rac-like GTP-binding protein RAC9 [K04392]
* 120199382: rac-like GTP-binding protein 5 [K04392]
* 120200241: rac-like GTP-binding protein ARAC11 [K04392]
* 120201436: rac-like GTP-binding protein 5 isoform X1 [K04392]
* 120201850: rac-like GTP-binding protein ARAC7 [K04392]
* 120203445: rac-like GTP-binding protein ARAC3 [K04392]
* 120205874: rac-like GTP-binding protein RAC13 [K04392]
* 120209840: rac-like GTP-binding protein RAC13 [K04392]
* 120210429: rac-like GTP-binding protein RAC13 isoform X1 [K04392]
* 120211394: rac-like GTP-binding protein ARAC3 [K04392]
* 120215509: rac-like GTP-binding protein ARAC11 isoform X1 [K04392]
* 120216628: rac-like GTP-binding protein RAC1 [K04392]
* 120217682: rac-like GTP-binding protein RAC9 [K04392]
* 120218832: rac-like GTP-binding protein ARAC7 [K04392]
* 120119477: clathrin heavy chain 2-like [K04646]
* 120147088: clathrin heavy chain 1-like [K04646]
* 120148640: clathrin heavy chain 1-like [K04646]
* 120200611: clathrin heavy chain 1 [K04646]
* 120128539: actin-related protein 2/3 complex subunit 5A-like [K05754]
* 120199408: actin-related protein 2/3 complex subunit 5A-like [K05754]
* 120201480: actin-related protein 2/3 complex subunit 5A-like [K05754]
* 120114251: actin-related protein 2/3 complex subunit 4-like isoform X1 [K05755]
* 120128375: actin-related protein 2/3 complex subunit 4 [K05755]
* 120164142: uncharacterized protein LOC120164142 isoform X1 [K05755]
* 120218211: actin-related protein 2/3 complex subunit 4-like [K05755]
* 120144999: actin-related protein 2/3 complex subunit 3-like [K05756]
* 120177446: actin-related protein 2/3 complex subunit 3-like [K05756]
* 120197499: actin-related protein 2/3 complex subunit 3-like [K05756]
* 120218976: actin-related protein 2/3 complex subunit 3-like [K05756]
* 120139510: actin-related protein 2/3 complex subunit 1A-like [K05757]
* 120159651: actin-related protein 2/3 complex subunit 1A-like [K05757]
* 120185701: actin-related protein 2/3 complex subunit 1A-like [K05757]
* 120119846: actin-related protein 2/3 complex subunit 2A-like [K05758]
* 120136943: actin-related protein 2/3 complex subunit 2B-like [K05758]
* 120190066: actin-related protein 2/3 complex subunit 2A-like [K05758]
* 120144120: integrin-linked protein kinase 1-like [K06272; EC 2.7.11.1]
* 120177148: DNA polymerase zeta processivity subunit-like [K13728]
* 120212134: DNA polymerase zeta processivity subunit-like [K13728]
* 120118651: actin-related protein 2-like [K17260]
* 120122596: actin-related protein 2-like [K17260]
* 120147380: actin-related protein 2 [K17260]
* 120117987: actin-related protein 3-like [K18584]
* 120122056: actin-related protein 3-like [K18584]
* 120148941: LOW QUALITY PROTEIN: actin-related protein 3-like [K18584]
* 120149428: actin-related protein 3-like isoform X1 [K18584]
* 120187362: actin-related protein 3-like [K18584]
* 120203698: actin-related protein 3-like [K18584]
* 120210880: actin-related protein 3-like [K18584]
* 120215304: actin-related protein 3-like [K18584]
